RNA biosynthesis > RNA polymerase III-dependent transcription > TFIIIf transcription factor heterodimer > small subunit
Anthoceros agrestis, MapMan bin assignment (PLAZA 5.0)

Identifier: 15.4.6.1
Parent bin: RNA biosynthesis > RNA polymerase III-dependent transcription > TFIIIf transcription factor heterodimer

Genes assigned to this bin (1):
- AagrBONN_evm.TU.Sc2ySwM_344.3508
